Type III secretion system in Thermanaeromonas toyohensis ToBE

Genome GCF_900176005.1 (Clostridia); 4 of 37 orthologous groups present.

- MltE, Lytic murein transglycosylase or regulatory protein (may contain LysM/invasin domain), includes type III secretion system proteins IagB/IpgF/YsaH (COG0741): B9A14_RS07890 (WP_231968010.1, 159 aa), B9A14_RS13910 (WP_231967785.1, 186 aa), B9A14_RS17540 (WP_157109796.1, 135 aa)
- SctL, Flagellar biosynthesis/Type III secretion system stator protein FliH/YscL/OrgB/HrpE, SctL family (COG1317): B9A14_RS04840 (WP_172839038.1, 231 aa)
- SctN, Flagellar biosynthesis/Type III secretion system ATPase FliI/YscN/InvC/EscN, SctN family (COG1157): B9A14_RS04845 (WP_277995838.1, 461 aa), B9A14_RS07835 (WP_084667082.1, 422 aa)
- SctQ, Flagellar biosynthesis/Type III secretion system protein FliN/YscQ/SpaO/HrcQ, SctQ family (COG1886): B9A14_RS04880 (WP_084664460.1, 123 aa), B9A14_RS04980 (WP_084664479.1, 362 aa), B9A14_RS07870 (WP_084665166.1, 361 aa)
Not found in this genome: FlgN (COG3418), LcrH (COG6021), LcrQ (COG6030), SctA (COG6009), SctB (COG6010), SctD (COG6011), SctE (COG5613), SctF (COG6012), SctG (COG3126), SctI (COG6013), SctJ (COG4669), SctK (COG6014), SctO (COG6015), SctP (COG6016), SctR (COG4790), SctS (COG4794), SctT (COG4791), SctU (COG4792), SctV (COG4789), SctW (COG6017), SycN (COG6023), TyeA (COG6024), YlqH (COG2257), YopE (COG6025), YopH (COG5599), YopM (COG4886), YopP (COG6026), YopR (COG6028), YopT (COG6029), YscB (COG6020), YscE (COG6019), YscG (COG6018), YscX (COG6022)
